EMBL GEMs Collinsella bouchesdurhonensis Marseille P3296: Arginine and proline metabolism
Organism: Collinsella bouchesdurhonensis Marseille P3296
17 reactions and 14 genes.
The model file names no subsystems; reactions are grouped by the subsystem or pathway that their identifiers have in BiGG, VMH, KEGG or MetaCyc, so a group may be only a fragment of its pathway.

1. Acetylornithine deacetylase, EC 3.5.1.16
   N2-Acetyl-L-ornithine + H2O → Acetate + Ornithine  (cytosol)

2. Ornithine carbamoyltransferase, EC 2.1.3.3
   Carbamoyl phosphate + Ornithine ⇌ L-Citrulline + H+ + Phosphate  (cytosol)
   Genes: argF [WP_075843983_1] or ptcA [WP_075844555_1]

3. Argininosuccinate synthase, EC 6.3.4.5
   L-Aspartate + ATP + L-Citrulline → AMP + N(omega)-(L-Arginino)succinate + H+ + Diphosphate  (cytosol)
   Genes: BQ9843_RS02145 [WP_075843718_1]

4. Argininosuccinate lyase, EC 4.3.2.1
   N(omega)-(L-Arginino)succinate ⇌ L-Arginine + Fumarate  (cytosol)
   Genes: argH [WP_075843719_1]

5. Ornithine cyclodeaminase, EC 4.3.1.12
   Ornithine → Ammonium + L-Proline  (cytosol)
   Genes: BQ9843_RS04075 [WP_075843973_1]

6. Ornithine transaminase, EC 2.6.1.13
   2-Oxoglutarate + Ornithine → L-Glutamate + L-Glutamate 5-semialdehyde  (cytosol)
   Genes: BQ9843_RS07390 [WP_075844489_1]

7. L-glutamate 5-semialdehyde dehydratase (spontaneous)
   L-Glutamate 5-semialdehyde → 1-Pyrroline-5-carboxylate + H+ + H2O  (cytosol)
   Genes: none (spontaneous)

8. Pyrroline-5-carboxylate reductase, EC 1.5.1.2
   1-Pyrroline-5-carboxylate + 2 H+ + NADPH → NADP+ + L-Proline  (cytosol)
   Genes: proC [WP_022387094_1]

9. Pyrroline-5-carboxylate reductase(nadh), EC 1.5.99.8
   1-Pyrroline-5-carboxylate + 2 H+ + NADH → NAD+ + L-Proline  (cytosol)
   Genes: proC [WP_022387094_1]

10. N-acetylglutamate synthase, EC 2.3.1.1
   Acetyl-CoA + L-Glutamate → N-Acetyl-L-glutamate + CoA + H+  (cytosol)
   Genes: argJ [WP_075844491_1]

11. Acetylglutamate kinase, EC 2.7.2.8
   N-Acetyl-L-glutamate + ATP → N-Acetyl-L-glutamyl 5-phosphate + ADP  (cytosol)
   Genes: argB [WP_075844490_1]

12. N-acetyl-g-glutamyl-phosphate reductase, EC 1.2.1.38
   N-Acetyl-L-glutamate 5-semialdehyde + NADP+ + Phosphate ⇌ N-Acetyl-L-glutamyl 5-phosphate + H+ + NADPH  (cytosol)
   Genes: argC [WP_075844492_1]

13. Acetylornithine transaminase, EC 2.6.1.11
   N2-Acetyl-L-ornithine + 2-Oxoglutarate ⇌ N-Acetyl-L-glutamate 5-semialdehyde + L-Glutamate  (cytosol)
   Genes: BQ9843_RS07390 [WP_075844489_1]

14. Glutamate 5-kinase, EC 2.7.2.11
   ATP + L-Glutamate → ADP + L-Glutamate 5-phosphate  (cytosol)
   Genes: proB [WP_075844036_1]

15. Glutamate-5-semialdehyde dehydrogenase, EC 1.2.1.41
   L-Glutamate 5-phosphate + H+ + NADPH → L-Glutamate 5-semialdehyde + NADP+ + Phosphate  (cytosol)
   Genes: BQ9843_RS04450 [WP_075844033_1]

16. Glutamate 5 semialdehyde dehydrogenase, EC 1.2.1.41
   L-Glutamate 5-phosphate + H+ + NADH → L-Glutamate 5-semialdehyde + NAD+ + Phosphate  (cytosol)
   Genes: BQ9843_RS04450 [WP_075844033_1]

17. Carbamoyl-phosphate synthase (glutamine-hydrolysing), EC 6.3.5.5
   2 ATP + L-Glutamine + H2O + Bicarbonate → 2 ADP + Carbamoyl phosphate + L-Glutamate + 2 H+ + Phosphate  (cytosol)
   Genes: carB [WP_075844187_1] or (carB [WP_075844187_1] and carA [WP_075844188_1])